Organism: Mycobacterium innocens. Proteins placed by automatic annotation (unreviewed entries).

Sub-pathway: chorismate from D-erythrose 4-phosphate and phosphoenolpyruvate
Step 1 of 7: 3-deoxy-7-phosphoheptulonate synthase (EC 2.5.1.54). Genes: aroG (LAUMK13_03086, A0A498Q567)
  D-erythrose 4-phosphate + phosphoenolpyruvate + H2O = 7-phospho-2-dehydro-3-deoxy-D-arabino-heptonate + phosphate [RHEA:14717]
Step 2 of 7: 3-dehydroquinate synthase (EC 4.2.3.4). Genes: aroB (LAUMK13_02103, A0A498PXE1)
  7-phospho-2-dehydro-3-deoxy-D-arabino-heptonate = 3-dehydroquinate + phosphate [RHEA:21968]
Step 3 of 7: 3-dehydroquinate dehydratase (EC 4.2.1.10). Genes: aroQ (LAUMK13_02104, A0A498Q3Q0)
  3-dehydroquinate = 3-dehydroshikimate + H2O [RHEA:21096]
Step 5 of 7: shikimate kinase (EC 2.7.1.71). Genes: aroK (LAUMK13_02102, A0A498PXJ1)
  shikimate + ATP = 3-phosphoshikimate + ADP + H(+) [RHEA:13121]
Step 6 of 7: 3-phosphoshikimate 1-carboxyvinyltransferase (EC 2.5.1.19). Genes: aroA (LAUMK13_01154, A0A498PU70)
  3-phosphoshikimate + phosphoenolpyruvate = 5-O-(1-carboxyvinyl)-3-phosphoshikimate + phosphate [RHEA:21256]
Step 7 of 7: chorismate synthase (EC 4.2.3.5). Genes: aroC (LAUMK13_02101, A0A498Q0H7)
  5-O-(1-carboxyvinyl)-3-phosphoshikimate = chorismate + phosphate [RHEA:21020]

Pathway: chorismate biosynthesis (metabolic intermediate biosynthesis) in Mycobacterium innocens.
